oxygenic photosynthesis

Organism: Hordeum vulgare subsp. vulgare
Source: BarleyCyc enzyme list, placed on PMN pathways by enzyme name (computationally predicted pathway/genome database)

Steps:
[photosynthesis light reactions]
1. hν [cytosol] + 2 plastoquinone + 4 H+ [out] + 2 H2O [in] => 2 plastoquinol + 4 H+ [in] + dioxygen [in] (EC 1.10.3.9; PSII-RXN)
   enzyme: photosystem II, encoded by HORVU.MOREX.r3.3HG0319250, HORVU.MOREX.r3.2HG0173200, HORVU.MOREX.r3.6HG0589150, HORVU.MOREX.r3.5HG0443280, HORVU.MOREX.r3.3HG0230960, HORVU.MOREX.r3.2HG0113330
2. a plastoquinol + 2 oxidized plastocyanin [in] + 2 H+ [out] => a plastoquinone + 4 H+ [in] + 2 reduced plastocyanin [in] (EC 7.1.1.6; PLASTOQUINOL--PLASTOCYANIN-REDUCTASE-RXN)
   no enzyme is linked to this step in the database
3. hν [cytosol] + a reduced plastocyanin [in] + an oxidized ferredoxin [iron-sulfur] cluster [out] => an oxidized plastocyanin [in] + a reduced ferredoxin [iron-sulfur] cluster [out] (EC 1.97.1.12; RXN-15479)
   no enzyme is linked to this step in the database
4. NADP+ [out] + H+ [out] + 2 reduced ferredoxin [iron-sulfur] cluster [out] <=> 2 oxidized ferredoxin [iron-sulfur] cluster [out] + NADPH [out] (EC 1.18.1.2; 1.18.1.2-RXN)
   no enzyme is linked to this step in the database
[Calvin-Benson-Bassham cycle]
5. glycerone phosphate + D-glyceraldehyde 3-phosphate <=> β-D-fructofuranose 1,6-bisphosphate (EC 4.1.2.13; F16ALDOLASE-RXN)
   enzyme: fructose-bisphosphate aldolase, encoded by HORVU.MOREX.r3.3HG0304680, HORVU.MOREX.r3.3HG0304710, HORVU.MOREX.r3.7HG0720730, HORVU.MOREX.r3.4HG0349070, HORVU.MOREX.r3.5HG0451840, HORVU.MOREX.r3.3HG0221040
   follows step 13
6. β-D-fructofuranose 1,6-bisphosphate + H2O => β-D-fructofuranose 6-phosphate + phosphate (EC 3.1.3.11; F16BDEPHOS-RXN; location: periplasm (sensu Gram-negative Bacteria), cytosol)
   enzyme: fructose-1,6-bisphosphatase, encoded by HORVU.MOREX.r3.7HG0738760, HORVU.MOREX.r3.3HG0299800, HORVU.MOREX.r3.1HG0075240, HORVU.MOREX.r3.4HG0389260
7. β-D-fructofuranose 6-phosphate + D-glyceraldehyde 3-phosphate <=> D-erythrose 4-phosphate + D-xylulose 5-phosphate (EC 2.2.1.1; 2TRANSKETO-RXN)
   enzyme: transketolase, encoded by HORVU.MOREX.r3.7HG0645350, HORVU.MOREX.r3.2HG0106830
8. D-xylulose 5-phosphate <=> D-ribulose 5-phosphate (EC 5.1.3.1; RIBULP3EPIM-RXN)
   enzyme: ribulose-phosphate 3-epimerase, encoded by HORVU.MOREX.r3.5HG0494010, HORVU.MOREX.r3.4HG0403260
   follows step 16
9. D-ribulose 5-phosphate + ATP => H+ + D-ribulose-1,5-bisphosphate + ADP (EC 2.7.1.19; PHOSPHORIBULOKINASE-RXN)
   enzyme: phosphoribulokinase, encoded by HORVU.MOREX.r3.6HG0606220
   follows step 17
10. D-ribulose-1,5-bisphosphate + CO2 + H2O => 2 3-phospho-D-glycerate + 2 H+ (EC 4.1.1.39; RIBULOSE-BISPHOSPHATE-CARBOXYLASE-RXN)
   enzyme: ribulose bisphosphate carboxylase, encoded by HORVU.MOREX.r3.5HG0483130, HORVU.MOREX.r3.UnG0778480, HORVU.MOREX.r3.UnG0754740, HORVU.MOREX.r3.UnG0755480, HORVU.MOREX.r3.UnG0762490, HORVU.MOREX.r3.1HG0037500, HORVU.MOREX.r3.UnG0767270, HORVU.MOREX.r3.UnG0785830, HORVU.MOREX.r3.UnG0768610, HORVU.MOREX.r3.UnG0770010, HORVU.MOREX.r3.UnG0770720, HORVU.MOREX.r3.UnG0774010, HORVU.MOREX.r3.UnG0774890, HORVU.MOREX.r3.UnG0776230, HORVU.MOREX.r3.UnG0777380, HORVU.MOREX.r3.5HG0423750, HORVU.MOREX.r3.UnG0786960, HORVU.MOREX.r3.6HG0586640, HORVU.MOREX.r3.UnG0779230, HORVU.MOREX.r3.UnG0779990, HORVU.MOREX.r3.UnG0781130, HORVU.MOREX.r3.UnG0782030, HORVU.MOREX.r3.UnG0782790, HORVU.MOREX.r3.UnG0784720, HORVU.MOREX.r3.UnG0785060, HORVU.MOREX.r3.UnG0788150, HORVU.MOREX.r3.UnG0788490, HORVU.MOREX.r3.UnG0791590, HORVU.MOREX.r3.UnG0792030, HORVU.MOREX.r3.UnG0795160, HORVU.MOREX.r3.UnG0796100, HORVU.MOREX.r3.UnG0797030, HORVU.MOREX.r3.UnG0798510, HORVU.MOREX.r3.UnG0799000, HORVU.MOREX.r3.UnG0802570, HORVU.MOREX.r3.UnG0802990, HORVU.MOREX.r3.UnG0804350, HORVU.MOREX.r3.UnG0805450, HORVU.MOREX.r3.UnG0806120, HORVU.MOREX.r3.UnG0806470, HORVU.MOREX.r3.UnG0806940, HORVU.MOREX.r3.UnG0808180, HORVU.MOREX.r3.UnG0808380, HORVU.MOREX.r3.UnG0809290, HORVU.MOREX.r3.UnG0809590, HORVU.MOREX.r3.UnG0810760, HORVU.MOREX.r3.UnG0812370, HORVU.MOREX.r3.UnG0813420, HORVU.MOREX.r3.UnG0814520, HORVU.MOREX.r3.2HG0104700, HORVU.MOREX.r3.UnG0815470, HORVU.MOREX.r3.2HG0104730, HORVU.MOREX.r3.2HG0104740, HORVU.MOREX.r3.2HG0104760, HORVU.MOREX.r3.2HG0104780, HORVU.MOREX.r3.2HG0104810, HORVU.MOREX.r3.UnG0816020, HORVU.MOREX.r3.2HG0104820, HORVU.MOREX.r3.5HG0468970, HORVU.MOREX.r3.5HG0469020
11. 3-phospho-D-glycerate + ATP <=> 3-phospho-D-glyceroyl phosphate + ADP (EC 2.7.2.3; PHOSGLYPHOS-RXN)
   enzyme: phosphoglycerate kinase, encoded by HORVU.MOREX.r3.7HG0737450, HORVU.MOREX.r3.1HG0038640, HORVU.MOREX.r3.6HG0572070, HORVU.MOREX.r3.2HG0173510, HORVU.MOREX.r3.1HG0068880, HORVU.MOREX.r3.6HG0621770, HORVU.MOREX.r3.4HG0384030
12. 3-phospho-D-glyceroyl phosphate + NADPH + H+ => D-glyceraldehyde 3-phosphate + phosphate + NADP+ (EC 1.2.1.13; 1.2.1.13-RXN)
   enzyme: glyceraldehyde-3-phosphate dehydrogenase, encoded by HORVU.MOREX.r3.7HG0737970, HORVU.MOREX.r3.3HG0309170, HORVU.MOREX.r3.4HG0410550, HORVU.MOREX.r3.6HG0571560, HORVU.MOREX.r3.2HG0173220, HORVU.MOREX.r3.6HG0592050, HORVU.MOREX.r3.7HG0703580
13. D-glyceraldehyde 3-phosphate <=> glycerone phosphate (EC 5.3.1.1; TRIOSEPISOMERIZATION-RXN)
   enzyme: triose-phosphate isomerase, encoded by HORVU.MOREX.r3.5HG0499580, HORVU.MOREX.r3.3HG0230590
14. D-sedoheptulose 1,7-bisphosphate <=> glycerone phosphate + D-erythrose 4-phosphate (EC 4.1.2.13; SEDOBISALDOL-RXN)
   no enzyme is linked to this step in the database
15. H2O + D-sedoheptulose 1,7-bisphosphate => D-sedoheptulose 7-phosphate + phosphate (EC 3.1.3.37; SEDOHEPTULOSE-BISPHOSPHATASE-RXN)
   enzyme: sedoheptulose bisphosphatase, encoded by HORVU.MOREX.r3.3HG0301550
16. D-sedoheptulose 7-phosphate + D-glyceraldehyde 3-phosphate <=> D-ribose 5-phosphate + D-xylulose 5-phosphate (EC 2.2.1.1; 1TRANSKETO-RXN)
   enzyme: transketolase, encoded by HORVU.MOREX.r3.7HG0645350, HORVU.MOREX.r3.2HG0106830
17. D-ribose 5-phosphate <=> D-ribulose 5-phosphate (EC 5.3.1.6; RIB5PISOM-RXN)
   enzyme: ribose-5-phosphate isomerase, encoded by HORVU.MOREX.r3.5HG0515060, HORVU.MOREX.r3.6HG0548700, HORVU.MOREX.r3.2HG0159270, HORVU.MOREX.r3.1HG0081220

Genes (56): HORVU.MOREX.r3.3HG0319250, HORVU.MOREX.r3.2HG0173200, HORVU.MOREX.r3.6HG0589150, HORVU.MOREX.r3.5HG0443280, HORVU.MOREX.r3.3HG0230960, HORVU.MOREX.r3.2HG0113330, HORVU.MOREX.r3.3HG0304680, HORVU.MOREX.r3.3HG0304710, HORVU.MOREX.r3.7HG0720730, HORVU.MOREX.r3.4HG0349070, HORVU.MOREX.r3.5HG0451840, HORVU.MOREX.r3.3HG0221040, HORVU.MOREX.r3.7HG0738760, HORVU.MOREX.r3.3HG0299800, HORVU.MOREX.r3.1HG0075240, HORVU.MOREX.r3.4HG0389260, HORVU.MOREX.r3.7HG0645350, HORVU.MOREX.r3.2HG0106830, HORVU.MOREX.r3.5HG0494010, HORVU.MOREX.r3.4HG0403260, HORVU.MOREX.r3.6HG0606220, rbcL, HORVU.MOREX.r3.1HG0037500, HORVU.MOREX.r3.5HG0423750, HORVU.MOREX.r3.6HG0586640, HORVU.MOREX.r3.UnG0785060, HORVU.MOREX.r3.2HG0104700, HORVU.MOREX.r3.2HG0104730, HORVU.MOREX.r3.2HG0104740, HORVU.MOREX.r3.2HG0104760, HORVU.MOREX.r3.2HG0104780, HORVU.MOREX.r3.2HG0104810, HORVU.MOREX.r3.2HG0104820, HORVU.MOREX.r3.5HG0468970, HORVU.MOREX.r3.5HG0469020, HORVU.MOREX.r3.7HG0737450, HORVU.MOREX.r3.1HG0038640, HORVU.MOREX.r3.6HG0572070, HORVU.MOREX.r3.2HG0173510, HORVU.MOREX.r3.1HG0068880, HORVU.MOREX.r3.6HG0621770, HORVU.MOREX.r3.4HG0384030, HORVU.MOREX.r3.7HG0737970, HORVU.MOREX.r3.3HG0309170, HORVU.MOREX.r3.4HG0410550, HORVU.MOREX.r3.6HG0571560, HORVU.MOREX.r3.2HG0173220, HORVU.MOREX.r3.6HG0592050, HORVU.MOREX.r3.7HG0703580, HORVU.MOREX.r3.5HG0499580, HORVU.MOREX.r3.3HG0230590, HORVU.MOREX.r3.3HG0301550, HORVU.MOREX.r3.5HG0515060, HORVU.MOREX.r3.6HG0548700, HORVU.MOREX.r3.2HG0159270, HORVU.MOREX.r3.1HG0081220

Identifier: PHOTOALL-PWY
Synonyms: C3 photosynthesis
Pathway class: Photosynthesis
Sub-pathways: Calvin-Benson-Bassham cycle; photosynthesis light reactions
Linked pathways: CO2 -> CO2 input
Expected taxonomic range: Glaucocystophyceae; Haptophyceae; Rhizaria; stramenopiles; Cryptophyta; Euglenozoa; Rhodophyta; Cyanobacteriota; Viridiplantae

Summary (from the reference record of this pathway):
Photosynthesis is a process in which energy from sunlight is harvested and used to fix CO2 into carbohydrates. Photosynthesis occurrs in bacteria, algae, phytoplankton and higher plants. During photosynthesis the solar energy is trapped by light-harvesting complexes, and used to split a donor molecule, generating high potential electrons that are channeled to NADP+, forming NADPH, which can be used to reduce CO2.

In oxygenic photosynthesis the donor molecule is water, resulting in the release of molecular dioxygen. Some bacteria perform anoxygenic photosynthesis, in which different donor molecules are used for production of high potential electrons. An example are phototrophic sufur bacteria, which use sulfide, releasing molecular sulfur as a by-product.

Photosynthesis is divided into two general subprocesses: the "light reactions" and the "dark reactions". The light reactions comprise the trapping of sunlight, the production of NADPH and ATP, and the release of molecular dioxygen (see photosynthesis light reactions).

The dark reactions, better known as the Calvin-Benson-Bassham cycle, comprise of the use of NADPH and ATP to fix CO2 and produce carbohydrates.
